Lipoic acid metabolism - Streptococcus iniae ISNO
KEGG pathway sio00785
Organism: Streptococcus iniae ISNO (Prokaryotes > Bacteria > Bacilli > Streptococcus)
Derived from the reference map by orthology, which does not show that the pathway is active here.
Class: Metabolism > Metabolism of cofactors and vitamins

[Pyruvate oxidation, pyruvate => acetyl-CoA (module M00307, complete in this genome)]
1) Pyruvate + Thiamin diphosphate => 2-(alpha-Hydroxyethyl)thiamine diphosphate. Pyruvate + Thiamin diphosphate <=> 2-(alpha-Hydroxyethyl)thiamine diphosphate + CO2 (R00014, EC 1.2.4.1). Catalysed by pyruvate dehydrogenase E1 component subunit alpha: DW64_03765; pyruvate dehydrogenase E1 component subunit beta: DW64_03770.
2) 2-(alpha-Hydroxyethyl)thiamine diphosphate + Enzyme N6-(lipoyl)lysine <=> [Dihydrolipoyllysine-residue acetyltransferase] S-acetyldihydrolipoyllysine + Thiamin diphosphate (R03270, EC 1.2.4.1). Catalysed by pyruvate dehydrogenase E1 component subunit alpha: DW64_03765; pyruvate dehydrogenase E1 component subunit beta: DW64_03770.
3) [Dihydrolipoyllysine-residue acetyltransferase] S-acetyldihydrolipoyllysine => Acetyl-CoA + Enzyme N6-(dihydrolipoyl)lysine. Acetyl-CoA + Enzyme N6-(dihydrolipoyl)lysine <=> CoA + [Dihydrolipoyllysine-residue acetyltransferase] S-acetyldihydrolipoyllysine (R02569, EC 2.3.1.12). Catalysed by pyruvate dehydrogenase E2 component (dihydrolipoyllysine-residue acetyltransferase): DW64_03775.
* Alternative to steps 1-3: Pyruvate => Acetyl-CoA. Pyruvate + CoA + NAD+ <=> Acetyl-CoA + CO2 + NADH + H+ (R00209, EC 1.2.1.104). Catalysed by pyruvate dehydrogenase E1 component subunit alpha: DW64_03765; pyruvate dehydrogenase E1 component subunit beta: DW64_03770; dihydrolipoyl dehydrogenase: DW64_03780; pyruvate dehydrogenase E2 component (dihydrolipoyllysine-residue acetyltransferase): DW64_03775. Alternatively: 2 Reduced ferredoxin + Acetyl-CoA + CO2 + 2 H+ <=> 2 Oxidized ferredoxin + Pyruvate + CoA (R01196, EC 1.2.7.1). Catalysed by pyruvate-ferredoxin/flavodoxin oxidoreductase: DW64_01160. Alternatively: Pyruvate + CoA + Oxidized flavodoxin <=> Acetyl-CoA + CO2 + Reduced flavodoxin (R10866, EC 1.2.8.1). Catalysed by pyruvate-ferredoxin/flavodoxin oxidoreductase: DW64_01160.
4) Enzyme N6-(dihydrolipoyl)lysine <=> Enzyme N6-(lipoyl)lysine. Enzyme N6-(dihydrolipoyl)lysine + NAD+ <=> Enzyme N6-(lipoyl)lysine + NADH + H+ (R07618, EC 1.8.1.4). Catalysed by dihydrolipoyl dehydrogenase: DW64_03780.

[Further reactions]
* Dihydrolipoylprotein => Enzyme N6-(dihydrolipoyl)lysine. Dihydrolipoylprotein + Lipoyl-carrier protein E2 <=> Glycine cleavage system H + Enzyme N6-(dihydrolipoyl)lysine (R12432, EC 2.3.1.204). Catalysed by lipoyl-[GcvH]:protein N-lipoyltransferase: DW64_04545.
* Dihydrolipoylprotein <=> Lipoylprotein. Dihydrolipoylprotein + NAD+ <=> Lipoylprotein + NADH + H+ (R03815, EC 1.8.1.4). Catalysed by dihydrolipoyl dehydrogenase: DW64_03780.
* (R)-Lipoate => Lipoyl-AMP. ATP + (R)-Lipoate <=> Diphosphate + Lipoyl-AMP (R07770, EC 6.3.1.20). Catalysed by lipoate---protein ligase: DW64_03790.
* Octanoic acid => [Lipoyl-carrier protein E2]-N6-octanoyl-L-lysine. ATP + Octanoic acid + Lipoyl-carrier protein E2 <=> [Lipoyl-carrier protein E2]-N6-octanoyl-L-lysine + AMP + Diphosphate (R12429, EC 6.3.1.20). Catalysed by lipoate---protein ligase: DW64_03790.
* (R)-Lipoate => Lipoylprotein. ATP + (R)-Lipoate + Glycine cleavage system H <=> Lipoylprotein + AMP + Diphosphate (R12433, EC 6.3.1.20). Catalysed by lipoate---protein ligase: DW64_03790.
* Dihydrolipoate => Dihydrolipoyl-AMP. ATP + Dihydrolipoate <=> Dihydrolipoyl-AMP + Diphosphate (R12434). Catalysed by lipoate---protein ligase: DW64_03790.
* (R)-Lipoate => Enzyme N6-(lipoyl)lysine. ATP + (R)-Lipoate + Lipoyl-carrier protein E2 <=> Enzyme N6-(lipoyl)lysine + AMP + Diphosphate (R12449, EC 6.3.1.20). Catalysed by lipoate---protein ligase: DW64_03790.

[Compounds on the reference map, across all species]
CO2; Ammonia; Pyruvate; Acetyl-CoA; 2-Oxoglutarate; Glycine; Thiamin diphosphate; Succinyl-CoA; Tetrahydrofolate; 3-Methyl-2-oxobutanoic acid; 5,10-Methylenetetrahydrofolate; 4-Methyl-2-oxopentanoate; 2-Oxoadipate; Glutaryl-CoA; 2-Methylpropanoyl-CoA; (S)-3-Methyl-2-oxopentanoic acid; [Protein]-S8-aminomethyldihydrolipoyllysine; Octanoyl-CoA; Lipoylprotein; Dihydrolipoate; 3-Methylbutanoyl-CoA; Dihydrolipoylprotein; 2-(alpha-Hydroxyethyl)thiamine diphosphate; 3-Carboxy-1-hydroxypropyl-ThPP; Octanoyl-[acp]; [Dihydrolipoyllysine-residue succinyltransferase] S-glutaryldihydrolipoyllysine; Octanoic acid; Enzyme N6-(lipoyl)lysine; Enzyme N6-(dihydrolipoyl)lysine; 3-Methyl-1-hydroxybutyl-ThPP; [Dihydrolipoyllysine-residue (2-methylpropanoyl)transferase] S-(3-methylbutanoyl)dihydrolipoyllysine; 2-Methyl-1-hydroxypropyl-ThPP; [Dihydrolipoyllysine-residue (2-methylpropanoyl)transferase] S-(2-methylpropanoyl)dihydrolipoyllysine; 2-Methyl-1-hydroxybutyl-ThPP; [Dihydrolipoyllysine-residue (2-methylpropanoyl)transferase] S-(2-methylbutanoyl)dihydrolipoyllysine; (S)-2-Methylbutanoyl-CoA; Lipoyl-AMP; (R)-Lipoate; [Dihydrolipoyllysine-residue succinyltransferase] S-succinyldihydrolipoyllysine; [Dihydrolipoyllysine-residue acetyltransferase] S-acetyldihydrolipoyllysine; [Glycine cleavage system H]-N6-octanoyl-L-lysine; [Lipoyl-carrier protein E2]-N6-octanoyl-L-lysine; Dihydrolipoyl-AMP; 4-Carboxy-1-hydroxybutyryl-ThPP

[Modules complete in this genome]
* Pyruvate oxidation, pyruvate => acetyl-CoA (M00307)

[Related pathways]
* Citrate cycle (TCA cycle); Fatty acid biosynthesis; Glycine, serine and threonine metabolism; Valine, leucine and isoleucine degradation; Lysine degradation; Pyruvate metabolism
